AGORA2 Rahnella aquatilis CIP 78 65 ATCC 33071: Fatty acid oxidation
Organism: Rahnella aquatilis CIP 78 65 ATCC 33071
8 reactions and 8 genes.

- Acetyl-CoA + Butanoyl-CoA <=> 3-Oxohexanoyl-CoA + CoA in the cytosol. acetyl-CoA C-acyltransferase (butanoyl-CoA) (r) (EC 2.3.1.16), encoded by (RAHAQ2_RS20545 or RAHAQ2_RS06160) or (RAHAQ2_RS06160 or RAHAQ2_RS20545). MetaNetX MNXR343.
- Acetyl-CoA + Hexanoyl-CoA (n-C6:0CoA) <=> 3-Oxooctanoyl-CoA + CoA in the cytosol. acetyl-CoA C-acyltransferase (hexanoyl-CoA) (r) (EC 2.3.1.16), encoded by RAHAQ2_RS20545 or RAHAQ2_RS06160. MetaNetX MNXR344.
- Acetyl-CoA + Octanoyl-CoA (n-C8:0CoA) <=> 3-Oxodecanoyl-CoA + CoA in the cytosol. acetyl-CoA C-acyltransferase (octanoyl-CoA) (r) (EC 2.3.1.16), encoded by RAHAQ2_RS20545 or RAHAQ2_RS06160. MetaNetX MNXR345.
- Acetyl-CoA + Decanoyl-CoA (n-C10:0CoA) <=> 3-Oxododecanoyl-CoA + CoA in the cytosol. acetyl-CoA C-acyltransferase (decanoyl-CoA) (r) (EC 2.3.1.16), encoded by RAHAQ2_RS06160 or RAHAQ2_RS20545. MetaNetX MNXR346.
- Acetyl-CoA + Dodecanoyl-CoA (n-C12:0CoA) <=> 3-Oxotetradecanoyl-CoA + CoA in the cytosol. acetyl-CoA C-acyltransferase (dodecanoyl-CoA) (r) (EC 2.3.1.16), encoded by RAHAQ2_RS20545 or RAHAQ2_RS06160. MetaNetX MNXR347.
- Acetyl-CoA + Tetradecanoyl-CoA (n-C14:0CoA) <=> 3-oxopalmitoyl-CoA(4-) + CoA in the cytosol. acetyl-CoA C-acyltransferase (tetradecanoyl-CoA) (r) (EC 2.3.1.16), encoded by RAHAQ2_RS20545 or RAHAQ2_RS06160. MetaNetX MNXR348.
- acyl carrier protein + Acetyl-CoA <=> Acetyl-ACP + CoA in the cytosol. Acetyl Coenzyme A Acp Transacylase (EC 2.3.1.38), encoded by (RAHAQ2_RS14370 or RAHAQ2_RS00300 or RAHAQ2_RS21605) and RAHAQ2_RS14390. MetaNetX MNXR35617.
- acyl carrier protein + Malonyl-CoA <=> CoA + Malonyl-[acyl-carrier protein] in the cytosol. Malonyl Coenzyme A-Acp Transacylase (EC 2.3.1.85), encoded by RAHAQ2_RS01230 or RAHAQ2_RS14385. MetaNetX MNXR35619.